Organism: Pectobacterium fontis. Proteins placed by automatic annotation (unreviewed entries).

Member: D-alanine--D-alanine ligase (EC 6.3.2.4). Genes: ddl (OI69_06695, A0A7V8L5K5)
  2 D-alanine + ATP = D-alanyl-D-alanine + ADP + phosphate + H(+) [RHEA:11224]
Member: UDP-N-acetylmuramate dehydrogenase (EC 1.3.1.98). Genes: murB (OI69_17610, A0A7V8IG45)
  UDP-N-acetyl-alpha-D-muramate + NADP(+) = UDP-N-acetyl-3-O-(1-carboxyvinyl)-alpha-D-glucosamine + NADPH + H(+) [RHEA:12248]
Member: glutamate racemase (EC 5.1.1.3). Genes: murI (OI69_16155, A0A7V8IGL3)
  L-glutamate = D-glutamate [RHEA:12813]
Member: UDP-N-acetylmuramoyl-L-alanine--D-glutamate ligase (EC 6.3.2.9). Genes: murD (OI69_06675, A0A7V8IK55)
  UDP-N-acetyl-alpha-D-muramoyl-L-alanine + D-glutamate + ATP = UDP-N-acetyl-alpha-D-muramoyl-L-alanyl-D-glutamate + ADP + phosphate + H(+) [RHEA:16429]
Member: UDP-N-acetylglucosamine 1-carboxyvinyltransferase (EC 2.5.1.7). Genes: murA (OI69_04300, A0A7V8IKT4)
  phosphoenolpyruvate + UDP-N-acetyl-alpha-D-glucosamine = UDP-N-acetyl-3-O-(1-carboxyvinyl)-alpha-D-glucosamine + phosphate [RHEA:18681]
Member: UDP-N-acetylmuramate--L-alanine ligase (EC 6.3.2.8). Genes: murC (OI69_06690, A0A7V8L5X8)
  UDP-N-acetyl-alpha-D-muramate + L-alanine + ATP = UDP-N-acetyl-alpha-D-muramoyl-L-alanine + ADP + phosphate + H(+) [RHEA:23372]
Member: UDP-N-acetylmuramoyl-L-alanyl-D-glutamate--2,6-diaminopimelate ligase (EC 6.3.2.13). Genes: murE (OI69_06660, A0A7V8IK83)
  UDP-N-acetyl-alpha-D-muramoyl-L-alanyl-D-glutamate + meso-2,6-diaminopimelate + ATP = UDP-N-acetyl-alpha-D-muramoyl-L-alanyl-gamma-D-glutamyl-meso-2,6-diaminopimelate + ADP + phosphate + H(+) [RHEA:23676]
Member: peptidoglycan glycosyltransferase (EC 2.4.99.28). Genes: mrcB (OI69_15525, A0A7V8IGV6), mrdB (OI69_07705, A0A7V8IJH0), ftsW (OI69_06680, A0A7V8IK11), mtgA (OI69_04230, A0A7V8IKW4), mrcA (OI69_05225, A0A7V8L638)
  [GlcNAc-(1->4)-Mur2Ac(oyl-L-Ala-gamma-D-Glu-L-Lys-D-Ala-D-Ala)](n)-di-trans,octa-cis-undecaprenyl diphosphate + beta-D-GlcNAc-(1->4)-Mur2Ac(oyl-L-Ala-gamma-D-Glu-L-Lys-D-Ala-D-Ala)-di-trans,octa-cis-undecaprenyl diphosphate = [GlcNAc-(1->4)-Mur2Ac(oyl-L-Ala-gamma-D-Glu-L-Lys-D-Ala-D-Ala)](n+1)-di-trans,octa-cis-undecaprenyl diphosphate + di-trans,octa-cis-undecaprenyl diphosphate + H(+) [RHEA:23708]
Member: UDP-N-acetylmuramoyl-tripeptide--D-alanyl-D-alanine ligase (EC 6.3.2.10). Genes: murF (OI69_06665, A0A7V8IK65)
  D-alanyl-D-alanine + UDP-N-acetyl-alpha-D-muramoyl-L-alanyl-gamma-D-glutamyl-meso-2,6-diaminopimelate + ATP = UDP-N-acetyl-alpha-D-muramoyl-L-alanyl-gamma-D-glutamyl-meso-2,6-diaminopimeloyl-D-alanyl-D-alanine + ADP + phosphate + H(+) [RHEA:28374]
Member: phospho-N-acetylmuramoyl-pentapeptide-transferase (EC 2.7.8.13). Genes: mraY (OI69_06670, A0A7V8IK44)
  UDP-N-acetyl-alpha-D-muramoyl-L-alanyl-gamma-D-glutamyl-meso-2,6-diaminopimeloyl-D-alanyl-D-alanine + di-trans,octa-cis-undecaprenyl phosphate = di-trans,octa-cis-undecaprenyl diphospho-N-acetyl-alpha-D-muramoyl-L-alanyl-D-glutamyl-meso-2,6-diaminopimeloyl-D-alanyl-D-alanine + UMP [RHEA:28386]
Member: undecaprenyldiphospho-muramoylpentapeptide beta-N-acetylglucosaminyltransferase (EC 2.4.1.227). Genes: murG (OI69_06685, A0A7V8L6X5)
  di-trans,octa-cis-undecaprenyl diphospho-N-acetyl-alpha-D-muramoyl-L-alanyl-D-glutamyl-meso-2,6-diaminopimeloyl-D-alanyl-D-alanine + UDP-N-acetyl-alpha-D-glucosamine = di-trans,octa-cis-undecaprenyl diphospho-[N-acetyl-alpha-D-glucosaminyl-(1->4)]-N-acetyl-alpha-D-muramoyl-L-alanyl-D-glutamyl-meso-2,6-diaminopimeloyl-D-alanyl-D-alanine + UDP + H(+) [RHEA:31227]
Other members. Genes: OI69_14230 (A0A7V8IHA9), OI69_12495 (A0A7V8IHN7), OI69_07695 (A0A7V8IJP2), mrdA (OI69_07710, A0A7V8IJQ7), ftsI (OI69_06655, A0A7V8IK09), murJ (OI69_00285, A0A7V8IMD9), OI69_17720 (A0A7V8L4X2), OI69_05685 (A0A7V8L5P5), OI69_00400 (A0A7V8L727)

Pathway: peptidoglycan biosynthesis (cell wall biogenesis) in Pectobacterium fontis.
